Pathway: Pantothenate and CoA biosynthesis - Burkholderia mallei NCTC 10247
KEGG pathway bmn00770
Organism: Burkholderia mallei NCTC 10247 (Prokaryotes > Bacteria > Betaproteobacteria > Burkholderia)
Genes are placed on KEGG's reference pathway by orthology. The organism may not use every step.
Class: Metabolism > Metabolism of cofactors and vitamins

Pantothenate biosynthesis, valine/L-aspartate => pantothenate (module M00119, complete in this genome)
(1) L-Valine <=> 3-Methyl-2-oxobutanoic acid. L-Valine + 2-Oxoglutarate <=> 3-Methyl-2-oxobutanoic acid + L-Glutamate (R01214, EC 2.6.1.42). Catalysed by branched-chain amino acid aminotransferase: ilvE (BMA10247_0034).
(2) 3-Methyl-2-oxobutanoic acid => 2-Dehydropantoate. 5,10-Methylenetetrahydrofolate + 3-Methyl-2-oxobutanoic acid + H2O <=> Tetrahydrofolate + 2-Dehydropantoate (R01226, EC 2.1.2.11). Catalysed by 3-methyl-2-oxobutanoate hydroxymethyltransferase: panB (BMA10247_2202).
(3) 2-Dehydropantoate <=> (R)-Pantoate. (R)-Pantoate + NADP+ <=> 2-Dehydropantoate + NADPH + H+ (R02472, EC 1.1.1.169). Catalysed by 2-dehydropantoate 2-reductase: panE_1 (BMA10247_0095), panE_2 (BMA10247_1238), panE_3 (BMA10247_2141).
(4) New starting compound: L-Aspartate => beta-Alanine. L-Aspartate <=> beta-Alanine + CO2 (R00489, EC 4.1.1.11). Catalysed by aspartate 1-decarboxylase: panD (BMA10247_1625).
(5) (R)-Pantoate + beta-Alanine => Pantothenate. ATP + (R)-Pantoate + beta-Alanine <=> AMP + Diphosphate + Pantothenate (R02473, EC 6.3.2.1). Catalysed by pantoate--beta-alanine ligase: panC (BMA10247_1624).

Coenzyme A biosynthesis, pantothenate => CoA (module M00120, complete in this genome)
(1) Pantothenate => D-4'-Phosphopantothenate. ATP + Pantothenate <=> ADP + D-4'-Phosphopantothenate (R03018, EC 2.7.1.33). Catalysed by type III pantothenate kinase: BMA10247_3205.
(2) D-4'-Phosphopantothenate => (R)-4'-Phosphopantothenoyl-L-cysteine. CTP + D-4'-Phosphopantothenate + L-Cysteine <=> CMP + Diphosphate + (R)-4'-Phosphopantothenoyl-L-cysteine (R04231, EC 6.3.2.5). Catalysed by phosphopantothenoylcysteine decarboxylase / phosphopantothenate---cysteine ligase: coaBC (BMA10247_2114).
(3) (R)-4'-Phosphopantothenoyl-L-cysteine => Pantetheine 4'-phosphate. (R)-4'-Phosphopantothenoyl-L-cysteine <=> Pantetheine 4'-phosphate + CO2 (R03269, EC 4.1.1.36). Catalysed by phosphopantothenoylcysteine decarboxylase / phosphopantothenate---cysteine ligase: coaBC.
(4) Pantetheine 4'-phosphate <=> Dephospho-CoA. ATP + Pantetheine 4'-phosphate <=> Diphosphate + Dephospho-CoA (R03035, EC 2.7.7.3). Catalysed by pantetheine-phosphate adenylyltransferase: coaD (BMA10247_2925).
(5) Dephospho-CoA => CoA. ATP + Dephospho-CoA <=> ADP + CoA (R00130, EC 2.7.1.24). Catalysed by dephospho-CoA kinase: coaE (BMA10247_3248).

Further reactions
* 3-Aminopropanal => beta-Alanine. 3-Aminopropanal + NAD+ + H2O <=> beta-Alanine + NADH + H+ (R00904, EC 1.2.1.3). Catalysed by aldehyde dehydrogenase (NAD+): aldA (BMA10247_1063), BMA10247_1591.
* CoA + Apo-[acyl-carrier protein] => Acyl-carrier protein + Adenosine 3',5'-bisphosphate. CoA + Apo-[acyl-carrier protein] <=> Adenosine 3',5'-bisphosphate + Acyl-carrier protein (R01625, EC 2.7.8.7, 2.7.8.-). Catalysed by holo-[acyl-carrier protein] synthase: acpS (BMA10247_1785); 4'-phosphopantetheinyl transferase: BMA10247_1683, BMA10247_A2291.
* Pyruvate => (S)-2-Acetolactate. (S)-2-Acetolactate + CO2 <=> 2 Pyruvate (R00226, EC 2.2.1.6). Catalysed by acetolactate synthase I/II/III large subunit: ilvB (BMA10247_0396), BMA10247_3054, BMA10247_A0246, BMA10247_A0978; acetolactate synthase I/III small subunit: ilvN (BMA10247_0397).
* (S)-2-Acetolactate => (R)-2,3-Dihydroxy-3-methylbutanoate. (R)-2,3-Dihydroxy-3-methylbutanoate + NADP+ <=> (S)-2-Acetolactate + NADPH + H+ (R04439, EC 1.1.1.86). Catalysed by ketol-acid reductoisomerase: ilvC (BMA10247_0398), BMA10247_A0844.
* (R)-2,3-Dihydroxy-3-methylbutanoate => 3-Methyl-2-oxobutanoic acid. (R)-2,3-Dihydroxy-3-methylbutanoate <=> 3-Methyl-2-oxobutanoic acid + H2O (R04441, EC 4.2.1.9). Catalysed by dihydroxy-acid dehydratase: ilvD (BMA10247_1647).
* 3-Ureidopropionate => beta-Alanine. 3-Ureidopropionate + H2O <=> beta-Alanine + CO2 + Ammonia (R00905, EC 3.5.1.6). Catalysed by beta-ureidopropionase / N-carbamoyl-L-amino-acid hydrolase: amaB (BMA10247_2078).
* Pantetheine => Pantetheine 4'-phosphate. ATP + Pantetheine <=> ADP + Pantetheine 4'-phosphate (R02971, EC 2.7.1.33). Catalysed by type III pantothenate kinase: BMA10247_3205.
* N-((R)-Pantothenoyl)-L-cysteine => (R)-4'-Phosphopantothenoyl-L-cysteine. ATP + N-((R)-Pantothenoyl)-L-cysteine <=> ADP + (R)-4'-Phosphopantothenoyl-L-cysteine (R04391, EC 2.7.1.33). Catalysed by type III pantothenate kinase: BMA10247_3205.

Modules complete in this genome
* Valine/isoleucine biosynthesis, pyruvate => valine / 2-oxobutanoate => isoleucine (M00019)
* Pantothenate biosynthesis, valine/L-aspartate => pantothenate (M00119)
* Coenzyme A biosynthesis, pantothenate => CoA (M00120)
